Organism: Levilactobacillus brevis LMT1-73, genome GCF_003813165.1 (Bacilli); 2 of 5 orthologous groups of one pathway present.

- GcvH, Glycine cleavage system protein H (lipoate-binding) (COG0509): EGU21_RS00275 (WP_021741617.1, 124 aa), EGU21_RS06280 (WP_039105107.1, 100 aa), EGU21_RS11250 (WP_011668356.1, 105 aa)
- Lpd, Dihydrolipoyl dehydrogenase (COG1249; EC 1.8.1.4): EGU21_RS00790 (WP_021741081.1, 444 aa), EGU21_RS04610 (WP_039107166.1, 444 aa), EGU21_RS09580 (WP_069360223.1, 475 aa), EGU21_RS12325 (WP_050340448.1, 443 aa)
Not found in this genome: GcvP1 (COG0403), GcvP2 (COG1003), GcvT (COG0404)

Pathway or system: Glycine cleavage.
